Organism: Allium sativum
Source: MapMan bin assignment (PLAZA 5.0)

Genes assigned to this bin (3):
- Asa2G02130
- Asa2G07105
- Asa4G04803

MapMan bin: Photosynthesis > photophosphorylation > chlororespiration > NADH dehydrogenase-like (NDH) complex > subcomplex B > component PnsB1/NDF1
Identifier: 1.1.8.1.3.1
Parent bin: Photosynthesis > photophosphorylation > chlororespiration > NADH dehydrogenase-like (NDH) complex > subcomplex B
